Protein homeostasis > proteolysis > metallopeptidase activities > M16 families
Oryza sativa Kitaake, MapMan bin assignment (PLAZA 5.0)

Identifier: 19.4.5.4
Parent bin: Protein homeostasis > proteolysis > metallopeptidase activities
Child terms with annotated genes: Protein homeostasis > proteolysis > metallopeptidase activities > M16 families > peptidase (PQQL-like) (1); Protein homeostasis > proteolysis > metallopeptidase activities > M16 families > peptidase (Nardilysin-like) (7)

Protein homeostasis > proteolysis > metallopeptidase activities > M16 families > peptidase (PQQL-like) (1):
OsKitaake01g209300

Protein homeostasis > proteolysis > metallopeptidase activities > M16 families > peptidase (Nardilysin-like) (7):
OsKitaake07g197200, OsKitaake03g169900, OsKitaake07g197400, OsKitaake01g347400, OsKitaake01g347500, OsKitaake07g197300, OsKitaake01g347200
